Organism: Oryza sativa ssp. japonica
Source: MapMan bin assignment (PLAZA 5.0)

3-deoxy-D-arabino-heptulosonate 7-phosphate (DAHP) synthase (4):
- LOC4333014 (phospho-2-dehydro-3-deoxyheptonate aldolase 1, chloroplastic-like)
- LOC4343946 (phospho-2-dehydro-3-deoxyheptonate aldolase 2, chloroplastic-like)
- LOC4345872 (phospho-2-dehydro-3-deoxyheptonate aldolase 1, chloroplastic-like)
- LOC4349410 (phospho-2-dehydro-3-deoxyheptonate aldolase 2, chloroplastic)

3-dehydroquinate synthase (1):
- LOC4347717 (3-dehydroquinate synthase, chloroplastic)

3-dehydroquinate dehydratase and dehydrogenase (3):
LOC4352411, LOC4325444, LOC4325446

Kinase (3):
- LOC4330732 (shikimate kinase 1, chloroplastic-like)
- LOC4340547 (shikimate kinase 2, chloroplastic-like)
- LOC4326439 (probable inactive shikimate kinase like 1, chloroplastic)

3-phosphate (EPSP) synthase (1):
LOC4340026

Chorismate synthase (1):
- LOC4332286 (chorismate synthase 2, chloroplastic)

MapMan bin: Amino acid metabolism > biosynthesis > shikimate family > shikimate pathway
Identifier: 4.1.5.1
Parent bin: Amino acid metabolism > biosynthesis > shikimate family
Child terms with annotated genes: Amino acid metabolism > biosynthesis > shikimate family > shikimate pathway > 3-deoxy-D-arabino-heptulosonate 7-phosphate (DAHP) synthase (4); Amino acid metabolism > biosynthesis > shikimate family > shikimate pathway > 3-dehydroquinate synthase (1); Amino acid metabolism > biosynthesis > shikimate family > shikimate pathway > 3-dehydroquinate dehydratase and shikimate dehydrogenase (3); Amino acid metabolism > biosynthesis > shikimate family > shikimate pathway > shikimate kinase (3); Amino acid metabolism > biosynthesis > shikimate family > shikimate pathway > 5-enolpyruvyl-shikimate 3-phosphate (EPSP) synthase (1); Amino acid metabolism > biosynthesis > shikimate family > shikimate pathway > chorismate synthase (1)
